phaeogem Aureococcus anophagefferens: L-tyrosine degradation III
Organism: Aureococcus anophagefferens
3 reactions and 25 genes.

1. 4-Hydroxyphenylethanol:NAD+ oxidoreductase
   H+ + (4-hydroxyphenyl)acetaldehyde + NADH -> NAD+ + 4-tyrosol  (cytosol)
   Genes: (EGB06272 and EGB11115) or (EGB11924 and EGB09543) or (EGB03972) or (EGB08687) or (EGB12733)

2. L-phenylalanine:pyruvate aminotransferase
   L-tyrosine + pyruvate <-> 3-(4-hydroxyphenyl)pyruvate + L-alanine  (cytosol)
   Genes: (EGB12056) or (EGB04377) or (EGB07567)

3. L-Tyrosine:2-oxoglutarate aminotransferase
   L-tyrosine + 2-oxoglutarate <-> 3-(4-hydroxyphenyl)pyruvate + L-glutamate  (cytosol)
   Genes: (EGB11959 and EGB07739 and EGB08087) or (EGB08094) or (EGB11177) or (EGB11437) or (EGB11995) or (EGB12283) or (EGB10649 and EGB05041 and EGB03055) or (EGB11176) or (EGB04026) or (EGB12414) or (EGB13189)